# Campylobacter coli CVM N29710

Carbohydrate-active enzymes of this genome, by CAZy family (locus or protein name [GenBank protein]).
Taxonomy ID: 1273173
Lineage: cellular organisms; Bacteria; Pseudomonadati; Campylobacterota; Epsilonproteobacteria; Campylobacterales; Campylobacteraceae; Campylobacter; Campylobacter coli
Glycoside Hydrolases (GH) in 3 proteins; GlycosylTransferases (GT) in 29 proteins; Carbohydrate Esterases (CE) in 1 proteins; Carbohydrate-Binding Modules (CBM) in 1 proteins

GH23
  G157_04700 [AGV10046.1]
GH23+CBM50
  G157_05535 [AGV10207.1]
GH73
  G157_01240 [AGV09381.1]
GT2
  G157_03295 [AGV09773.1]
  G157_01675 [AGV09465.1]
  G157_03245 [AGV09763.1]
  G157_03185 [AGV09751.1]
GT2+GT2
  G157_03260 [AGV09766.1]
GT2+GT8
  G157_01680 [AGV09466.1]
GT4
  G157_03290 [AGV09772.1]
  G157_03300 [AGV09774.1]
  G157_03310 [AGV09776.1]
  G157_03255 [AGV09765.1]
GT8
  G157_01685 (fragment) [AGV09467.1]
  G157_03250 [AGV09764.1]
GT9
  G157_03270 [AGV09768.1]
  G157_03180 [AGV09750.1]
GT11
  G157_03215 [AGV09757.1]
GT19
  G157_07260 [AGV10536.1]
GT25
  G157_03175 [AGV09749.1]
GT28
  G157_03780 (MurG) [AGV09864.1]
GT30
  G157_05305 [AGV10161.1]
GT51
  G157_06110 [AGV10318.1]
  G157_07625 [AGV10602.1]
GT66
  G157_03305 [AGV09775.1]
GT107+GT107
  G157_01775 [AGV09485.1]
GT119
  G157_05870 [AGV10270.1]
  G157_03785 [AGV09865.1]
GTnc
  G157_02245 [AGV09575.1]
  G157_01260 [AGV09385.1]
  G157_01670 [AGV09464.1]
CE11
  G157_08025 (LpxC) [AGV10678.1]